Lipoprotein biosynthesis (signal peptide cleavage) in Acidomonas methanolica NBRC 104435

Class: Protein modification. Proteins placed by automatic annotation (unreviewed entries).

Other members. Genes: lspA (Amme_023_017, A0A023D2X4)
